Organism: Durio zibethinus
Source: MapMan bin assignment (PLAZA 5.0)

Genes assigned to this bin (3):
- Duzib168G0254
- Duzib168G0876
- Duzib150G1545

MapMan bin: RNA processing > messenger ribonucleoparticle (mRNP) export > TREX/THO mRNP trafficking complex > THO subcomplex > component THOC6
Identifier: 16.10.1.1.5
Parent bin: RNA processing > messenger ribonucleoparticle (mRNP) export > TREX/THO mRNP trafficking complex > THO subcomplex
